Pathway: Retinol metabolism - Dermochelys coriacea (leatherback sea turtle)
KEGG pathway dcc00830
Organism: Dermochelys coriacea (leatherback sea turtle) (Eukaryotes > Animals > Reptiles > Testudines)
Projected from a reference pathway through KEGG orthologs, so not all of it need apply to this organism.
Class: Metabolism > Metabolism of cofactors and vitamins

Reactions:
* beta-Carotene => Retinal. beta-Carotene + Oxygen <=> 2 Retinal (R00032, EC 1.13.11.63). Catalysed by beta-carotene 15,15'-dioxygenase: BCO1 (119841081).
* Retinal => Retinoate. Retinal + NAD+ + H2O <=> Retinoate + NADH + H+ (R02123, EC 1.2.1.36). Catalysed by retinal dehydrogenase: ALDH1A1 (119855755), ALDH1A2 (119862382), ALDH1A3 (119862814).
* Retinoate => all-trans-Retinoyl-beta-glucuronide. Retinoate + UDP-glucuronate <=> all-trans-Retinoyl-beta-glucuronide + UDP (R02902, EC 2.4.1.17). Catalysed by glucuronosyltransferase: 119855035, 119863748, 122460110.
* Retinoate => all-trans-18-Hydroxyretinoic acid. Retinoate + [Reduced NADPH---hemoprotein reductase] + Oxygen <=> all-trans-18-Hydroxyretinoic acid + [Oxidized NADPH---hemoprotein reductase] + H2O (R08390, EC 1.14.14.1, 1.14.14.-). Catalysed by cytochrome P450 family 2 subfamily C: 119842814, 119847395; cytochrome P450 family 3 subfamily A: 119862703, 119862704, 119862865; cytochrome P450 family 26 subfamily A: 119858165; cytochrome P450 family 26 subfamily B: 119855307; cytochrome P450 family 26 subfamily C: 119859520.
* Retinoate => all-trans-5,6-Epoxyretinoic acid. Retinoate + NADPH + H+ + Oxygen <=> all-trans-5,6-Epoxyretinoic acid + NADP+ + H2O (R08391, EC 1.14.14.1). Catalysed by cytochrome P450 family 3 subfamily A: 119862703, 119862704, 119862865.
* Retinoate => all-trans-4-Hydroxyretinoic acid. Retinoate + [Reduced NADPH---hemoprotein reductase] + Oxygen <=> all-trans-4-Hydroxyretinoic acid + [Oxidized NADPH---hemoprotein reductase] + H2O (R08392, EC 1.14.14.1, 1.14.14.-). Catalysed by cytochrome P450 family 2 subfamily C: 119842814, 119847395; cytochrome P450 family 2 subfamily W1: 119862375; cytochrome P450 family 3 subfamily A: 119862703, 119862704, 119862865; cytochrome P450 family 26 subfamily A: 119858165; cytochrome P450 family 26 subfamily B: 119855307; cytochrome P450 family 26 subfamily C: 119859520.
* Retinal => Retinoate. Retinal + Oxygen + H2O <=> Retinoate + Hydrogen peroxide (R02125, EC 1.2.3.1). Catalysed by aldehyde oxidase: 119863686.
* 11-cis-Retinal <=> 11-cis-Retinol. 11-cis-Retinol + NAD+ <=> 11-cis-Retinal + NADH + H+ (R03048, EC 1.1.1.315, 1.1.1.-). Catalysed by 11-cis-retinol dehydrogenase / 3alpha-hydroxysteroid dehydrogenase: RDH5 (119845898); retinol dehydrogenase 10: RDH10 (119850614).
* 11-cis-Retinol => 11-cis-Retinyl palmitate. Palmitoyl-CoA + 11-cis-Retinol <=> CoA + 11-cis-Retinyl palmitate (R08381, EC 2.3.1.76). Catalysed by diacylglycerol O-acyltransferase 1: 119841075, DGAT1 (119851393).
* 11-cis-Retinol => 11-cis-Retinyl palmitate. Palmitoylphosphatidylcholine + 11-cis-Retinol <=> 11-cis-Retinyl palmitate + 2-Acyl-sn-glycero-3-phosphocholine (R08389, EC 2.3.1.135). Catalysed by phosphatidylcholine-retinol O-acyltransferase: LRAT (119854326).
* 11-cis-Retinal <=> 11-cis-Retinol. 11-cis-Retinol + NADP+ <=> 11-cis-Retinal + NADPH + H+ (R08380, EC 1.1.1.-). Catalysed by retinol dehydrogenase 10: RDH10.
* 9-cis-Retinol <=> 9-cis-Retinal. 9-cis-Retinol + NAD+ <=> 9-cis-Retinal + NADH + H+ (R08382, EC 1.1.1.315). Catalysed by 11-cis-retinol dehydrogenase / 3alpha-hydroxysteroid dehydrogenase: RDH5.
* 9-cis-Retinal => 9-cis-Retinoic acid. 9-cis-Retinal + Oxygen + H2O <=> 9-cis-Retinoic acid + Hydrogen peroxide (R08384, EC 1.2.3.1). Catalysed by aldehyde oxidase: 119863686.
* 9-cis-Retinal => 9-cis-Retinoic acid. 9-cis-Retinal + NAD+ + H2O <=> 9-cis-Retinoic acid + NADH + H+ (R08385, EC 1.2.1.36). Catalysed by retinal dehydrogenase: ALDH1A1, ALDH1A2, ALDH1A3.
* 9-cis-Retinol <=> 9-cis-Retinal. 9-cis-Retinol + NADP+ <=> 9-cis-Retinal + NADPH + H+ (R08383, EC 1.1.1.-). Catalysed by dehydrogenase/reductase SDR family member 4: 119842303; retinol dehydrogenase 12: 119856625.
* Retinol <=> Retinal. Retinol + NAD+ <=> Retinal + NADH + H+ (R02124, EC 1.1.1.1, 1.1.1.105). Catalysed by S-(hydroxymethyl)glutathione dehydrogenase / alcohol dehydrogenase: 119854241; retinol dehydrogenase / 3alpha-hydroxysteroid dehydrogenase: 119863802; retinol dehydrogenase 16: RDH16 (119845848); 17beta-estradiol 17-dehydrogenase / all-trans-retinol dehydrogenase (NAD+) / 3alpha(17beta)-hydroxysteroid dehydrogenase (NAD+): HSD17B6 (119845913); alcohol dehydrogenase 1/7: 119854548, 119855224; alcohol dehydrogenase 4: 119854546; all-trans-retinol dehydrogenase (NAD+): 119851473, 119852237; dehydrogenase/reductase SDR family member 7C: DHRS7C (119843102).
* Retinol => Retinyl ester. Acyl-CoA + Retinol <=> CoA + Retinyl ester (R02366, EC 2.3.1.76). Catalysed by diacylglycerol O-acyltransferase 1: 119841075, DGAT1.
* Retinyl ester => Retinol. Retinyl palmitate + H2O <=> Retinol + Hexadecanoic acid (R02368, EC 3.1.1.-). Catalysed by patatin-like phospholipase domain-containing protein 4: PNPLA4 (119846812).
* Retinol <=> Retinyl palmitate. Palmitoyl-CoA + Retinol <=> CoA + Retinyl palmitate (R02367, EC 2.3.1.76). Catalysed by diacylglycerol O-acyltransferase 1: 119841075, DGAT1.
* Retinol => all-trans-13,14-Dihydroretinol. all-trans-13,14-Dihydroretinol + Acceptor <=> Retinol + Reduced acceptor (R07163, EC 1.3.99.23). Catalysed by all-trans-retinol 13,14-reductase: RETSAT (119848842), 119849127.
* Retinol <=> Retinal. Retinol + NADP+ <=> Retinal + NADPH + H+ (R08379, EC 1.1.1.300, 1.1.1.-). Catalysed by short-chain dehydrogenase/reductase 3: DHRS3 (119845196); dehydrogenase/reductase SDR family member 4: 119842303; retinol dehydrogenase 8: 119849107; retinol dehydrogenase 10: RDH10; retinol dehydrogenase 12: 119856625.
* Retinol => Retinyl ester. Phosphatidylcholine + Retinol <=> 2-Acyl-sn-glycero-3-phosphocholine + Retinyl ester (R08387, EC 2.3.1.135). Catalysed by phosphatidylcholine-retinol O-acyltransferase: LRAT.
* Retinyl ester => 11-cis-Retinol. Retinyl ester + H2O <=> 11-cis-Retinol + Fatty acid (R08388, EC 3.1.1.64). Catalysed by retinoid isomerohydrolase / lutein isomerase: RPE65 (119859826).
* Retinol => all-trans-3,4-Didehydroretinol. Retinol + 2 Reduced adrenal ferredoxin + 2 H+ + Oxygen <=> all-trans-3,4-Didehydroretinol + 2 Oxidized adrenal ferredoxin + 2 H2O (R11952, EC 1.14.19.53). Catalysed by all-trans-retinol 3,4-desaturase: 119863446.
